Organism: Rickettsia argasii T170-B. Proteins placed by automatic annotation (unreviewed entries).

Sub-pathway: glutaryl-CoA from L-lysine
Step 6 of 6: dihydrolipoyllysine-residue succinyltransferase (EC 2.3.1.61). Genes: sucB (RAT170B_0133, A0A0F3RJF4)
  N(6)-[(R)-dihydrolipoyl]-L-lysyl-[protein] + succinyl-CoA = N(6)-[(R)-S(8)-succinyldihydrolipoyl]-L-lysyl-[protein] + CoA [RHEA:15213]

Pathway: L-lysine degradation via saccharopine pathway (amino-acid degradation) in Rickettsia argasii T170-B.
